Organism: Dioscorea dumetorum
Source: MapMan bin assignment (PLAZA 5.0)

Genes assigned to this bin (2):
- DDU407G0122
- DDU689G0157

MapMan bin: Nutrient uptake > phosphorus assimilation > phosphate signalling > transcription factor (PHR1)
Identifier: 25.3.1.1
Parent bin: Nutrient uptake > phosphorus assimilation > phosphate signalling
